Organism: Quercus lobata
Source: MapMan bin assignment (PLAZA 5.0)

Protein factor (1):
LOC115965953

Protein factor (1):
- QL07p027196

Protein factor (1):
LOC115953602

MapMan bin: RNA processing > pre-mRNA splicing > U12-type-intron-specific minor spliceosome > U11 small nuclear ribonucleoprotein particle (snRNP)
Identifier: 16.2.4.1
Parent bin: RNA processing > pre-mRNA splicing > U12-type-intron-specific minor spliceosome
Child terms with annotated genes: RNA processing > pre-mRNA splicing > U12-type-intron-specific minor spliceosome > U11 small nuclear ribonucleoprotein particle (snRNP) > protein factor (U11-35K) (1); RNA processing > pre-mRNA splicing > U12-type-intron-specific minor spliceosome > U11 small nuclear ribonucleoprotein particle (snRNP) > protein factor (U11-48K) (1); RNA processing > pre-mRNA splicing > U12-type-intron-specific minor spliceosome > U11 small nuclear ribonucleoprotein particle (snRNP) > protein factor (U11-59K) (1)
